Peptidoglycan biosynthesis in Francisella uliginis

Class: Cell wall biogenesis. Proteins placed by automatic annotation (unreviewed entries).

Member: D-alanine--D-alanine ligase (EC 6.3.2.4). Genes: ddl (F7310_00810, A0A1L4BQ83)
  2 D-alanine + ATP = D-alanyl-D-alanine + ADP + phosphate + H(+) [RHEA:11224]
Member: UDP-N-acetylmuramate dehydrogenase (EC 1.3.1.98). Genes: murB (F7310_02390, A0A1L4BR13)
  UDP-N-acetyl-alpha-D-muramate + NADP(+) = UDP-N-acetyl-3-O-(1-carboxyvinyl)-alpha-D-glucosamine + NADPH + H(+) [RHEA:12248]
Member: glutamate racemase (EC 5.1.1.3). Genes: murI (F7310_06535, A0A1L4BT59)
  L-glutamate = D-glutamate [RHEA:12813]
Member: UDP-N-acetylmuramoyl-L-alanine--D-glutamate ligase (EC 6.3.2.9). Genes: murD (F7310_07835, A0A1L4BTU9)
  UDP-N-acetyl-alpha-D-muramoyl-L-alanine + D-glutamate + ATP = UDP-N-acetyl-alpha-D-muramoyl-L-alanyl-D-glutamate + ADP + phosphate + H(+) [RHEA:16429]
Member: UDP-N-acetylmuramate--L-alanine ligase (EC 6.3.2.8). Genes: murC (F7310_00360, A0A1L4BPX6)
  UDP-N-acetyl-alpha-D-muramate + L-alanine + ATP = UDP-N-acetyl-alpha-D-muramoyl-L-alanine + ADP + phosphate + H(+) [RHEA:23372]
Member: peptidoglycan glycosyltransferase (EC 2.4.99.28). Genes: ftsW (F7310_07830, A0A1L4BTW5)
  [GlcNAc-(1->4)-Mur2Ac(oyl-L-Ala-gamma-D-Glu-L-Lys-D-Ala-D-Ala)](n)-di-trans,octa-cis-undecaprenyl diphosphate + beta-D-GlcNAc-(1->4)-Mur2Ac(oyl-L-Ala-gamma-D-Glu-L-Lys-D-Ala-D-Ala)-di-trans,octa-cis-undecaprenyl diphosphate = [GlcNAc-(1->4)-Mur2Ac(oyl-L-Ala-gamma-D-Glu-L-Lys-D-Ala-D-Ala)](n+1)-di-trans,octa-cis-undecaprenyl diphosphate + di-trans,octa-cis-undecaprenyl diphosphate + H(+) [RHEA:23708]
Member: UDP-N-acetylmuramoyl-tripeptide--D-alanyl-D-alanine ligase (EC 6.3.2.10). Genes: murF (F7310_07930, A0A1L4BTY4)
  D-alanyl-D-alanine + UDP-N-acetyl-alpha-D-muramoyl-L-alanyl-gamma-D-glutamyl-meso-2,6-diaminopimelate + ATP = UDP-N-acetyl-alpha-D-muramoyl-L-alanyl-gamma-D-glutamyl-meso-2,6-diaminopimeloyl-D-alanyl-D-alanine + ADP + phosphate + H(+) [RHEA:28374]
Member: phospho-N-acetylmuramoyl-pentapeptide-transferase (EC 2.7.8.13). Genes: mraY (F7310_07840, A0A1L4BTY8)
  UDP-N-acetyl-alpha-D-muramoyl-L-alanyl-gamma-D-glutamyl-meso-2,6-diaminopimeloyl-D-alanyl-D-alanine + di-trans,octa-cis-undecaprenyl phosphate = di-trans,octa-cis-undecaprenyl diphospho-N-acetyl-alpha-D-muramoyl-L-alanyl-D-glutamyl-meso-2,6-diaminopimeloyl-D-alanyl-D-alanine + UMP [RHEA:28386]
Member: undecaprenyldiphospho-muramoylpentapeptide beta-N-acetylglucosaminyltransferase (EC 2.4.1.227). Genes: murG (F7310_06670, A0A1L4BT89)
  di-trans,octa-cis-undecaprenyl diphospho-N-acetyl-alpha-D-muramoyl-L-alanyl-D-glutamyl-meso-2,6-diaminopimeloyl-D-alanyl-D-alanine + UDP-N-acetyl-alpha-D-glucosamine = di-trans,octa-cis-undecaprenyl diphospho-[N-acetyl-alpha-D-glucosaminyl-(1->4)]-N-acetyl-alpha-D-muramoyl-L-alanyl-D-glutamyl-meso-2,6-diaminopimeloyl-D-alanyl-D-alanine + UDP + H(+) [RHEA:31227]
Other members. Genes: murJ (F7310_01500, A0A1L4BQJ6), ftsI (F7310_03220, A0A1L4BRE4), F7310_05670 (A0A1L4BSS1), murE (F7310_07940, A0A1L4BU08)
